L-leucine degradation in Aspergillus taichungensis

Class: Amino-acid degradation. Proteins placed by automatic annotation (unreviewed entries).

Sub-pathway: (S)-3-hydroxy-3-methylglutaryl-CoA from 3-isovaleryl-CoA
Step 2 of 3: methylcrotonoyl-CoA carboxylase (EC 6.4.1.4). Genes: BDW42DRAFT_148093 (A0A2J5HLL8)
  3-methylbut-2-enoyl-CoA + hydrogencarbonate + ATP = 3-methyl-(2E)-glutaconyl-CoA + ADP + phosphate + H(+) [RHEA:13589]

Not placed at a step:
Member: propionyl-CoA carboxylase (EC 6.4.1.3). Genes: BDW42DRAFT_201544 (A0A2J5HRD0)
  butanoyl-CoA + hydrogencarbonate + ATP = (2S)-ethylmalonyl-CoA + ADP + phosphate + H(+) [RHEA:59520]
  propanoyl-CoA + hydrogencarbonate + ATP = (S)-methylmalonyl-CoA + ADP + phosphate + H(+) [RHEA:23720]
Other members. Genes: BDW42DRAFT_186394 (A0A2J5HRP9)
